L-methionine biosynthesis via de novo pathway in Marinobacter halophilus

Class: Amino-acid biosynthesis. Proteins placed by automatic annotation (unreviewed entries).

Sub-pathway: L-homoserine from L-aspartate
Step 1 of 3: aspartate kinase (EC 2.7.2.4). Genes: C7H08_02845 (A0A2T1KHV8)
  L-aspartate + ATP = 4-phospho-L-aspartate + ADP [RHEA:23776]
Step 2 of 3: aspartate-semialdehyde dehydrogenase (EC 1.2.1.11). Genes: asd (C7H08_14900, A0A2T1KA29)
  L-aspartate 4-semialdehyde + phosphate + NADP(+) = 4-phospho-L-aspartate + NADPH + H(+) [RHEA:24284]
Step 3 of 3: homoserine dehydrogenase (EC 1.1.1.3). Genes: C7H08_13245 (A0A2T1KBA3)
  L-homoserine + NAD(+) = L-aspartate 4-semialdehyde + NADH + H(+) [RHEA:15757]

Sub-pathway: O-succinyl-L-homoserine from L-homoserine
Step 1 of 1: homoserine O-succinyltransferase (EC 2.3.1.46). Genes: metXS (C7H08_02385, A0A2T1KK11)
  L-homoserine + succinyl-CoA = O-succinyl-L-homoserine + CoA [RHEA:22008]

Sub-pathway: L-homocysteine from O-succinyl-L-homoserine
Step 1 of 1. Genes: metZ (C7H08_14845, A0A2T1KA19)
  O-succinyl-L-homoserine + hydrogen sulfide = L-homocysteine + succinate [RHEA:27826]

Sub-pathway: L-methionine from L-homocysteine (MetE route)
Step 1 of 1: 5-methyltetrahydropteroyltriglutamate--homocysteine S-methyltransferase (EC 2.1.1.14). Genes: metE (C7H08_05880, A0A2T1KG63)
  5-methyltetrahydropteroyltri-L-glutamate + L-homocysteine = tetrahydropteroyltri-L-glutamate + L-methionine [RHEA:21196]

Sub-pathway: L-methionine from L-homocysteine (MetH route)
Step 1 of 1: methionine synthase (EC 2.1.1.13). Genes: C7H08_14715 (A0A2T1K8L8)
  (6S)-5-methyl-5,6,7,8-tetrahydrofolate + L-homocysteine = (6S)-5,6,7,8-tetrahydrofolate + L-methionine [RHEA:11172]
